Tricarboxylic acid cycle in Rhizobium skierniewicense

Class: Carbohydrate metabolism. Proteins placed by automatic annotation (unreviewed entries).

Sub-pathway: succinate from succinyl-CoA (ligase route)
Step 1 of 1: succinate--CoA ligase (ADP-forming) (EC 6.2.1.5); succinate--CoA ligase (GDP-forming) (EC 6.2.1.4). Genes: sucD (GGQ73_002283, A0A7W6C5W6)
  succinate + ATP + CoA = succinyl-CoA + ADP + phosphate [RHEA:17661]
  GTP + succinate + CoA = succinyl-CoA + GDP + phosphate [RHEA:22120]
Step 1 of 1: succinate--CoA ligase (ADP-forming) (EC 6.2.1.5); succinate--CoA ligase (GDP-forming) (EC 6.2.1.4); malate--CoA ligase (EC 6.2.1.9). Genes: sucC (GGQ73_002284, A0A7W6C7V4)
  succinate + ATP + CoA = succinyl-CoA + ADP + phosphate [RHEA:17661]
  GTP + succinate + CoA = succinyl-CoA + GDP + phosphate [RHEA:22120]
  (S)-malate + ATP + CoA = (S)-malyl-CoA + ADP + phosphate [RHEA:26193]

Sub-pathway: fumarate from succinate (eukaryal route)
Step 1 of 1: succinate dehydrogenase (EC 1.3.5.1). Genes: GGQ73_002288 (A0A7W6CD27), GGQ73_002289 (A0A7W6CFQ1)
  a quinone + succinate = fumarate + a quinol [RHEA:40523]

Sub-pathway: (S)-malate from fumarate
Step 1 of 1: fumarate hydratase (EC 4.2.1.2). Genes: fumC (GGQ73_003706, A0A7W6G3D9)
  (S)-malate = fumarate + H2O [RHEA:12460]

Sub-pathway: oxaloacetate from (S)-malate (quinone route)
Step 1 of 1: malate dehydrogenase (quinone) (EC 1.1.5.4). Genes: mqo (GGQ73_000984, A0A7W6C8Y3)
  (S)-malate + a quinone = a quinol + oxaloacetate [RHEA:46012]

Sub-pathway: isocitrate from oxaloacetate
Step 1 of 2: citrate synthase (unknown stereospecificity) (EC 2.3.3.16); citrate (Si)-synthase (EC 2.3.3.1). Genes: GGQ73_000218 (A0A7W6C9E8), GGQ73_003762 (A0A7W6CIM2)
  oxaloacetate + acetyl-CoA + H2O = citrate + CoA + H(+) [RHEA:16845]
Step 2 of 2: aconitate hydratase (EC 4.2.1.3); 2-methylisocitrate dehydratase (EC 4.2.1.99). Genes: GGQ73_002403 (A0A7W6C644)
  citrate = D-threo-isocitrate [RHEA:10336]
  (2S,3R)-3-hydroxybutane-1,2,3-tricarboxylate = 2-methyl-cis-aconitate + H2O [RHEA:17941]

Not placed at a step:
Other members. Genes: GGQ73_000217 (A0A7W6C7L0), GGQ73_002290 (A0A7W6CAP7)
